Organism: Nostoc edaphicum CCNP1411. Proteins placed by automatic annotation (unreviewed entries).

Member: ferredoxin:protochlorophyllide reductase (ATP-dependent) (EC 1.3.7.7). Genes: chlB (HUN01_08045, A0A7D7L9C3)
  chlorophyllide a + oxidized 2[4Fe-4S]-[ferredoxin] + 2 ADP + 2 phosphate = protochlorophyllide a + reduced 2[4Fe-4S]-[ferredoxin] + 2 ATP + 2 H2O [RHEA:28202]

Pathway: bacteriochlorophyll biosynthesis (porphyrin-containing compound metabolism) in Nostoc edaphicum CCNP1411.
